Coenzyme A biosynthesis in Mucilaginibacter pineti

Class: Cofactor biosynthesis. Proteins placed by automatic annotation (unreviewed entries).

Sub-pathway: CoA from (R)-pantothenate
Step 1 of 5: pantothenate kinase (EC 2.7.1.33). Genes: coaX (SAMN05216464_11675, A0A1G7KDD7)
  (R)-pantothenate + ATP = (R)-4'-phosphopantothenate + ADP + H(+) [RHEA:16373]
Step 3 of 5: phosphopantothenoylcysteine decarboxylase (EC 4.1.1.36); phosphopantothenate--cysteine ligase (CTP) (EC 6.3.2.5). Genes: coaBC (SAMN05216464_1163, A0A1G7K669)
  N-[(R)-4-phosphopantothenoyl]-L-cysteine + H(+) = (R)-4'-phosphopantetheine + CO2 [RHEA:16793]
  (R)-4'-phosphopantothenate + L-cysteine + CTP = N-[(R)-4-phosphopantothenoyl]-L-cysteine + CMP + diphosphate + H(+) [RHEA:19397]
Step 4 of 5: pantetheine-phosphate adenylyltransferase (EC 2.7.7.3). Genes: coaD (SAMN05216464_101879, A0A1G6V656)
  (R)-4'-phosphopantetheine + ATP + H(+) = 3'-dephospho-CoA + diphosphate [RHEA:19801]
Step 5 of 5: dephospho-CoA kinase (EC 2.7.1.24). Genes: coaE (SAMN05216464_11725, A0A1G7KP03)
  3'-dephospho-CoA + ATP = ADP + CoA + H(+) [RHEA:18245]
